MapMan bin: Phytohormone action > brassinosteroid > perception and signal transduction > transcription factor (BES/BZR)
Species: Asparagus officinalis
Database: MapMan bin assignment (PLAZA 5.0)
Identifier: 11.3.2.4
Parent bin: Phytohormone action > brassinosteroid > perception and signal transduction

Genes assigned to this bin (3):
- evm.TU.AsparagusV1_01.1948.V1.1
- evm.TU.AsparagusV1_01.2180.V1.1
- evm.TU.AsparagusV1_08.1196.V1.1
